Propanoate degradation in Moraxella porci DSM 25326

Class: Organic acid metabolism. Proteins placed by automatic annotation (unreviewed entries).

Member: aconitate hydratase (EC 4.2.1.3); 2-methylisocitrate dehydratase (EC 4.2.1.99). Genes: B0681_06015 (A0A1T0CRK1)
  citrate = D-threo-isocitrate [RHEA:10336]
  (2S,3R)-3-hydroxybutane-1,2,3-tricarboxylate = 2-methyl-cis-aconitate + H2O [RHEA:17941]
Member: methylisocitrate lyase (EC 4.1.3.30). Genes: prpB (B0681_09070, A0A1T0CP31)
  (2S,3R)-3-hydroxybutane-1,2,3-tricarboxylate = pyruvate + succinate [RHEA:16809]
